# Toluene degradation - Woeseia oceani
KEGG pathway woc00623
Organism: Woeseia oceani (Prokaryotes > Bacteria > other Gammaproteobacteria > Woeseia)
Genes are placed on KEGG's reference pathway by orthology. The organism may not use every step.
Class: Metabolism > Xenobiotics biodegradation and metabolism

Reactions:
* 3-Chloro-2-methyldienelactone => 3-Chloro-2-methylmaleylacetate. 3-Chloro-2-methyldienelactone + H2O <=> 3-Chloro-2-methylmaleylacetate (R09220, EC 3.1.1.45). Catalysed by carboxymethylenebutenolidase: BA177_16115, BA177_02985.
* 2-Chloro-5-methyl-cis-dienelactone => 2-Chloro-5-methylmaleylacetate. 2-Chloro-5-methyl-cis-dienelactone + H2O <=> 2-Chloro-5-methylmaleylacetate (R09222, EC 3.1.1.45). Catalysed by carboxymethylenebutenolidase: BA177_16115, BA177_02985.
